Organism: Allostigmatella aurantiaca DW4/3-1. Proteins placed by automatic annotation (unreviewed entries).

Member: molybdopterin synthase (EC 2.8.1.12). Genes: moaDE (STAUR_3291, Q093P7)
  2 [molybdopterin-synthase sulfur-carrier protein]-C-terminal-Gly-aminoethanethioate + cyclic pyranopterin phosphate + H2O = molybdopterin + 2 [molybdopterin-synthase sulfur-carrier protein]-C-terminal Gly-Gly + 2 H(+) [RHEA:26333]
Member: molybdopterin molybdotransferase (EC 2.10.1.1). Genes: STAUR_4663 (Q095W3), moeA (STAUR_0299, Q098I2)
  adenylyl-molybdopterin + molybdate = Mo-molybdopterin + AMP + H(+) [RHEA:35047]
Member: GTP 3',8-cyclase (EC 4.1.99.22). Genes: moaA (STAUR_4688, E3G075)
  GTP + AH2 + S-adenosyl-L-methionine = (8S)-3',8-cyclo-7,8-dihydroguanosine 5'-triphosphate + 5'-deoxyadenosine + L-methionine + A + H(+) [RHEA:49576]
Other members. Genes: moaC (STAUR_2778, E3FMI3), moaB (STAUR_3514, Q08NS8)

Pathway: molybdopterin biosynthesis (cofactor biosynthesis) in Allostigmatella aurantiaca DW4/3-1.
